Organism: Brachypodium distachyon
Source: BrachypodiumCyc table of 20230103 (computationally predicted pathway/genome database)

Reaction steps:
1. UDP-α-D-glucose + trans-zeatin-O-glucoside => H+ + trans-zeatin-O-glucoside-7-N-glucoside + UDP (EC 2.4.1)
   enzyme: trans-zeatin-O-glucoside UDP glycosyltransferase, encoded by Bradi1g53527
2. UDP-α-D-glucose + cis-zeatin => H+ + cis-zeatin-7-N-glucoside + UDP (EC 2.4.1)
   enzyme: UDP-glucose:cis-zeatin 7-N-glucosyltransferase, encoded by Bradi1g53527
3. UDP-α-D-glucose + kinetin => H+ + kinetin-7-N-glucoside + UDP (EC 2.4.1)
   enzyme: UDP-glucose:kinetin 7-N-glucosyltransferase, encoded by Bradi1g53527
4. UDP-α-D-glucose + benzyladenine => H+ + benzyladenine-7-N-glucoside + UDP (EC 2.4.1)
   enzyme: UDP-glucose:benzyladenine 7-N-glucosyltransferase, encoded by Bradi1g53527
5. UDP-α-D-glucose + N6-dimethylallyladenine => H+ + isopentenyladenine-7-N-glucoside + UDP (EC 2.4.1)
   enzyme: UDP-glucose:isopentenyladenine 7-N-glucosyltransferase, encoded by Bradi1g53527
6. UDP-α-D-glucose + dihydrozeatin => H+ + dihydrozeatin-7-N-glucose + UDP (EC 2.4.1)
   no enzyme is linked to this step in the database
7. UDP-α-D-glucose + trans-zeatin => H+ + trans-zeatin-7-N-glucoside + UDP (EC 2.4.1)
   enzyme: UDP-glucose:trans-zeatin 7-N-glucosyltransferase, encoded by Bradi1g53527

Genes (1): Bradi1g53527

This is the pathway cytokinins 7-N-glucoside biosynthesis

Identifier: PWY-2881
Synonyms: cytokinins conjugates biosynthesis
Pathway class: Cytokinin Biosynthesis; Metabolic Clusters
Evidence in the reference record: experimental
References: PMID 1534621, 15342621

Summary (from the reference record of this pathway):
Several types of cytokinins conjugation exist which render cytokinins inactive. When plants are subjected to high levels of cytokinin application, the major conjugate that forms is the 7-N-glucoside [PMID 15342621]. In contrast to the O-glucosides, the 7-N- and 9-N-glucosides are resistant to glucosidases [PMID 8235622], and this feature, together with their accimilation in the plant, has led to the suggestion that N-glucosylation is involved in detoxification [PMID 15342621].
